DTTP biosynthesis in Saccharomonospora amisosensis

Class: Pyrimidine metabolism. Proteins placed by automatic annotation (unreviewed entries).

Member: thymidylate synthase (FAD) (EC 2.1.1.148). Genes: thyX (FHU38_003171, A0A7X5URF6)
  dUMP + (6R)-5,10-methylene-5,6,7,8-tetrahydrofolate + NADPH + H(+) = dTMP + (6S)-5,6,7,8-tetrahydrofolate + NADP(+) [RHEA:29043]
